EMBL GEMs Acetobacter okinawensis JCM 25146: Lipopolysaccharide Biosynthesis / Recycling
Organism: Acetobacter okinawensis JCM 25146
29 reactions and 13 genes.
The model file names no subsystems; reactions are grouped by the subsystem or pathway that their identifiers have in BiGG, VMH, KEGG or MetaCyc, so a group may be only a fragment of its pathway.

- D-Arabinose 5-phosphate + H2O + Phosphoenolpyruvate -> 3-Deoxy-D-manno-octulosonate 8-phosphate + Phosphate in the cytosol. 3-deoxy -D-manno-octulosonic -acid 8-phosphate synthase (EC 2.5.1.55), encoded by WP_025825249.1.
- H2O + 3-Deoxy-D-manno-octulosonate 8-phosphate -> 3-Deoxy-D-manno-2-octulosonate + Phosphate in the cytosol. 3-deoxy-manno-octulosonate-8-phosphatase (EC 3.1.3.45), no gene assigned.
- CTP + 3-Deoxy-D-manno-2-octulosonate -> CMP-3-deoxy-D-manno-octulosonate + Diphosphate in the cytosol. 3-deoxy-manno-octulosonate cytidylyltransferase (EC 2.7.7.38), encoded by WP_025825194.1.
- CMP-3-deoxy-D-manno-octulosonate + 2,3,2'3'-Tetrakis(beta-hydroxymyristoyl)-D-glucosaminyl-1,6-beta-D-glucosamine 1,4'-bisphosphate -> CMP + H+ + KDO-lipid IV(A) in the cytosol. 3-deoxy-D-manno-octulosonic acid transferase (EC 2.4.99.12), no gene assigned.
- CMP-3-deoxy-D-manno-octulosonate + KDO-lipid IV(A) -> CMP + H+ + KDO(2)-lipid IV(A) in the cytosol. 3-deoxy-D-manno-octulosonic acid transferase (EC 2.4.99.13), no gene assigned.
- Dodecanoyl-ACP (n-C12:0ACP) + KDO(2)-lipid IV(A) -> Acyl carrier protein + KDO(2)-lipid IV(A) with laurate in the cytosol. Endotoxin Synthesis (lauroyl transferase) (EC 2.3.1.241), no gene assigned.
- (R)-3-Hydroxytetradecanoyl-[acyl-carrier protein] + UDP-N-acetyl-D-glucosamine <-> Acyl carrier protein + UDP-3-O-(3-hydroxytetradecanoyl)-N-acetylglucosamine in the cytosol. UDP-N-acetylglucosamine acyltransferase (EC 2.3.1.129), encoded by WP_025826303.1 or (WP_025825175.1 and WP_025826303.1).
- H2O + UDP-3-O-(3-hydroxytetradecanoyl)-N-acetylglucosamine -> Acetate + UDP-3-O-(3-hydroxytetradecanoyl)-D-glucosamine in the cytosol. UDP-3-O-acetylglucosamine deacetylase (EC 3.5.1.108), no gene assigned.
- (R)-3-Hydroxytetradecanoyl-[acyl-carrier protein] + UDP-3-O-(3-hydroxytetradecanoyl)-D-glucosamine -> Acyl carrier protein + H+ + UDP-2,3-bis(3-hydroxytetradecanoyl)glucosamine in the cytosol. UDP-3-O-(3-hydroxymyristoyl)glucosamine acyltransferase (EC 2.3.1.191), encoded by WP_025826301.1.
- 2,3-Bis(3-hydroxytetradecanoyl)-beta-D-glucosaminyl 1-phosphate + UDP-2,3-bis(3-hydroxytetradecanoyl)glucosamine -> H+ + Lipid A Disaccharide + UDP in the cytosol. Lipid A disaccaride synthase (EC 2.4.1.182), encoded by WP_025826031.1.
- ATP + Lipid A Disaccharide -> ADP + H+ + 2,3,2'3'-Tetrakis(beta-hydroxymyristoyl)-D-glucosaminyl-1,6-beta-D-glucosamine 1,4'-bisphosphate in the cytosol. Tetraacyldisaccharide 4'kinase (EC 2.7.1.130), encoded by WP_051543846.1.
- H2O + UDP-2,3-bis(3-hydroxytetradecanoyl)glucosamine -> 2 H+ + 2,3-Bis(3-hydroxytetradecanoyl)-beta-D-glucosaminyl 1-phosphate + UMP in the cytosol. UDP-sugar hydrolase (EC 3.6.1.54), no gene assigned.
- KDO(2)-lipid IV(A) with laurate + Myristoyl-ACP (n-C14:0ACP) -> Acyl carrier protein + KDO(2)-lipid (A) in the cytosol. Endotoxin Synthesis (myristoyl transferase) (EC 2.3.1.243), no gene assigned.
- ADP-L-glycero-D-manno-heptose + KDO(2)-lipid (A) -> ADP + H+ + Heptosyl-kdo2-lipidA in the cytosol. Heptosyltransferase I (LPS core synthesis) (EC 2.4), no gene assigned.
- ADP-L-glycero-D-manno-heptose + Heptosyl-kdo2-lipidA -> ADP + H+ + Heptosyl-heptosyl-kdo2-lipidA in the cytosol. Heptosyltransferase II (LPS core synthesis) (EC 2), encoded by WP_025826037.1 or WP_081774779.1.
- Heptosyl-heptosyl-kdo2-lipidA + UDPglucose -> H+ + UDP + Glucosyl-heptosyl-heptosyl-kdo2-lipidA in the cytosol. Glucosyltransferase (LPS core synthesis) (glucosyl-(1->4Hep1)-heptosyl-(1->3)-heptosyl-(1->5)-kdo2-lipidA), no gene assigned.
- ADP-L-glycero-D-manno-heptose + Glucosyl-heptosyl-heptosyl-kdo2-lipidA -> ADP + H+ + Heptosyl-glucosyl-heptosyl-heptosyl-kdo2-lipidA in the cytosol. Heptosyltransferase (LPS core synthesis) (heptosyl-(1->3Hep2)-glucosyl-(1->4Hep1)-heptosyl-(1->3)-heptosyl-(1->5)-kdo2-lipidA), no gene assigned.
- ATP [cytosol] + H2O [cytosol] + Heptosyl-glucosyl-heptosyl-heptosyl-kdo2-lipidA [cytosol] -> ADP [cytosol] + H+ [cytosol] + Phosphate [cytosol] + Heptosyl-glucosyl-heptosyl-heptosyl-kdo2-lipidA [periplasm]. Geobacter metallireucens modelified lipid A transport via ABC system (periplasm), encoded by WP_025827212.1.
- Undecaprenyl phosphate-4-amino-4-deoxy-L-arabinose + Heptosyl-glucosyl-heptosyl-heptosyl-kdo2-lipidA -> Undecaprenyl phosphate + 4-Amino-4-deoxy-L-arabinose modified core oligosaccharide lipid A (G. metallireducens, variant 1) in the periplasm. 4-amino-4-deoxy-L-arabinotransferase (LPS lipid A modification, periplasmic face of membrane)), no gene assigned.
- ATP [cytosol] + H2O [cytosol] + 4-Amino-4-deoxy-L-arabinose modified core oligosaccharide lipid A (G. metallireducens, variant 1) [periplasm] -> ADP [cytosol] + H+ [cytosol] + Phosphate [cytosol] + 4-Amino-4-deoxy-L-arabinose modified core oligosaccharide lipid A (G. metallireducens, variant 1) [extracellular space]. G. metallireducens core lipid A transport via ABC system (periplasm to extracellular), no gene assigned.
- Undecaprenyl phosphate [periplasm] -> Undecaprenyl phosphate [cytosol]. Undecaprenyl phosphate transport (cytoplasm to periplasm), no gene assigned.
- Sedoheptulose 7-phosphate -> D-Glycero-D-manno-heptose 7-phosphate in the cytosol. Sedoheptulose 7-phosphate isomerase (EC 5.3.1.28), no gene assigned.
- ATP + D-Glycero-D-manno-heptose 7-phosphate -> ADP + D-Glycero-D-manno-heptose 1,7-bisphosphate + H+ in the cytosol. D-glycero-D-manno-heptose 7-phosphate kinase, encoded by WP_025827908.1.
- D-Glycero-D-manno-heptose 1,7-bisphosphate + H2O -> D-Glycero-D-manno-heptose 1-phosphate + Phosphate in the cytosol. D-glycero-D-manno-heptose 1,7-bisphosphate phosphatase, no gene assigned.
- ATP + D-Glycero-D-manno-heptose 1-phosphate + H+ -> ADP-D-glycero-D-manno-heptose + Diphosphate in the cytosol. D-glycero-D-manno-hepose 1-phosphate adenyltransferase (EC 2.7.7.70), encoded by WP_025827908.1.
- ADP-D-glycero-D-manno-heptose -> ADP-L-glycero-D-manno-heptose in the cytosol. ADP-D-glycero-D-manno-heptose epimerase (EC 5.1.3.20), encoded by WP_025827910.1.
- NAD+ + UDP-D-glucuronate -> CO2 + NADH + UDP-4-keto-pyranose in the cytosol. UDP-glucuronate C-4'' decarboxylase (EC 1.1.1.305), no gene assigned.
- L-Glutamate + UDP-4-keto-pyranose <-> 2-Oxoglutarate + Uridine 5''-diphospho-{beta}-4-deoxy-4-amino-L-arabinose in the cytosol. UDP-4''-ketopentose:UDP-4-amino-4-deoxy-L-arabinose aminotransferase (EC 2.6.1.87), encoded by WP_025828666.1.
- Undecaprenyl phosphate-4-amino-4-deoxy-L-arabinose [cytosol] -> Undecaprenyl phosphate-4-amino-4-deoxy-L-arabinose [periplasm]. Transport (cytoplasm to periplasm), no gene assigned.